Nitrogen metabolism - Winslowiella toletana
KEGG pathway eto00910
Organism: Winslowiella toletana (Prokaryotes > Bacteria > Enterobacteria > Winslowiella)
Projected from a reference pathway through KEGG orthologs, so not all of it need apply to this organism.
Class: Metabolism > Energy metabolism

The biological process of the nitrogen cycle is a complex interplay among different microorganisms catalyzing different reactions, where nitrogen is found in various oxidation states ranging from +5 in nitrate to -3 in ammonia. The core nitrogen cycle involves four reduction pathways and two oxidation pathways. Nitrogen fixation is the process of reducing atmospheric molecular nitrogen to ammonia, a biologically useful reduced form incorporated into amino acids and other vital compounds. The ability of fixing atmospheric nitrogen by the nitrogenase enzyme complex is present in restricted prokaryotes (diazotrophs). The other reduction pathways are assimilatory nitrate reduction and dissimilatory nitrate reduction both for conversion to ammonia, and denitrification. Denitrification is a respiration in which nitrate or nitrite is reduced as a terminal electron acceptor under low oxygen or anoxic conditions, producing gaseous nitrogen compounds (N2, NO and N2O) to the atmosphere. The two oxidation pathways are nitrification and anaerobic ammonium oxidation (anammox). Nitrification is the oxidation of ammonia (NH3) with oxygen into nitrite followed by the oxidation of nitrite into nitrate. The first step is performed by ammonia-oxidizing microorganisms (e.g., Nitrosomonas and Nitrosococcus) and the second step by nitrite-oxidizing microorganisms (e.g., Nitrobacter). Anammox is a biochemical process of oxidizing ammonium (NH4+) into dinitrogen gas (N2) using nitrite as an electron acceptor. It occurs in the anammoxosome, a membrane bound compartment inside the cytoplasm, of anammox bacteria (e.g., Planctomycetes).

## Assimilatory nitrate reduction, nitrate => ammonia (module M00531, complete in this genome)
(1) Nitrate <=> Nitrite. Nitrite + Acceptor + H2O <=> Nitrate + Reduced acceptor (R00798, EC 1.7.99.-). Catalysed by nitrate reductase / nitrite oxidoreductase, alpha subunit: RIN69_00845; nitrate reductase / nitrite oxidoreductase, beta subunit: narH (RIN69_00840); assimilatory nitrate reductase catalytic subunit: RIN69_10310; nitrate reductase gamma subunit: narI (RIN69_00830).
(2) Nitrite => Ammonia. Ammonia + 3 NAD+ + 2 H2O <=> Nitrite + 3 NADH + 3 H+ (R00787, EC 1.7.1.15, 1.7.1.4). Catalysed by nitrite reductase [NAD(P)H]: nirB (RIN69_10305); nitrite reductase (NADH) large subunit: nirB (RIN69_01690); nitrite reductase (NADH) small subunit: nirD (RIN69_01685). Alternatively: Ammonia + 3 NADP+ + 2 H2O <=> Nitrite + 3 NADPH + 3 H+ (R00789, EC 1.7.1.4). Catalysed by nitrite reductase [NAD(P)H]: nirB.

## Further reactions
* Nitrate => Nitrite. Nitrate + Hydroquinone <=> Nitrite + Quinone + H2O (R09497, EC 1.7.5.1). Catalysed by nitrate reductase / nitrite oxidoreductase, alpha subunit: RIN69_00845; nitrate reductase / nitrite oxidoreductase, beta subunit: narH; nitrate reductase gamma subunit: narI.
* Ammonia => L-Glutamine. ATP + L-Glutamate + Ammonia <=> ADP + Orthophosphate + L-Glutamine (R00253, EC 6.3.1.2). Catalysed by glutamine synthetase: glnA (RIN69_22035).
* L-Glutamate <=> Ammonia. L-Glutamate + NADP+ + H2O <=> 2-Oxoglutarate + Ammonia + NADPH + H+ (R00248, EC 1.4.1.13, 1.4.1.4). Catalysed by glutamate dehydrogenase (NADP+): gdhA (RIN69_20585); glutamate synthase (NADPH) large chain: RIN69_02410.
* L-Glutamine => L-Glutamate. 2 L-Glutamate + NADP+ <=> L-Glutamine + 2-Oxoglutarate + NADPH + H+ (R00114, EC 1.4.1.13). Catalysed by glutamate synthase (NADPH) large chain: RIN69_02410.
* CO2 => HCO3-. HCO3- + H+ <=> CO2 + H2O (R10092, EC 4.2.1.1). Catalysed by carbonic anhydrase: can (RIN69_04400), RIN69_08790, RIN69_19375.

## Other genes on the map
* RIN69_00850: NarK family nitrate/nitrite MFS transporter [K02575]
* RIN69_10290: CmpA/NrtA family ABC transporter substrate-binding protein [K15576]
* ntrB (RIN69_10295): nitrate ABC transporter permease [K15577]
* RIN69_10300: ABC transporter ATP-binding protein [K15578; EC 7.3.2.4]

## Modules complete in this genome
* Assimilatory nitrate reduction, nitrate => ammonia (M00531)
* Dissimilatory nitrate reduction, nitrate => ammonia (M00530)
